Pathway: Wnt signaling pathway - Eleginops maclovinus (Patagonian blennie)
KEGG pathway emac04310
Organism: Eleginops maclovinus (Patagonian blennie) (Eukaryotes > Animals > Fishes > other Teleostei)
Genes are placed on KEGG's reference pathway by orthology. The organism may not use every step.
Class: Environmental Information Processing > Signal transduction

Wnt proteins are secreted morphogens that are required for basic developmental processes, such as cell-fate specification, progenitor-cell proliferation and the control of asymmetric cell division, in many different species and organs. There are at least three different Wnt pathways: the canonical pathway, the planar cell polarity (PCP) pathway and the Wnt/Ca2+ pathway. In the canonical Wnt pathway, the major effect of Wnt ligand binding to its receptor is the stabilization of cytoplasmic beta-catenin through inhibition of the bea-catenin degradation complex. Beta-catenin is then free to enter the nucleus and activate Wnt-regulated genes through its interaction with TCF (T-cell factor) family transcription factors and concomitant recruitment of coactivators. Planar cell polarity (PCP) signaling leads to the activation of the small GTPases RHOA (RAS homologue gene-family member A) and RAC1, which activate the stress kinase JNK (Jun N-terminal kinase) and ROCK (RHO-associated coiled-coil-containing protein kinase 1) and leads to remodelling of the cytoskeleton and changes in cell adhesion and motility. WNT-Ca2+ signalling is mediated through G proteins and phospholipases and leads to transient increases in cytoplasmic free calcium that subsequently activate the kinase PKC (protein kinase C) and CAMKII (calcium calmodulin mediated kinase II) and the phosphatase calcineurin.

## Interactions and regulation (reference wiring, genes placed by orthology)
* Key: -> activation, -| inhibition, => induced expression, =| repressed expression, --- binding, -+- dissociation, ..> indirect effect, -/- lost interaction, ... state change.
* rspo1 group (rspo1, rspo2, rspo3, 134877180 [RSPO3]) is linked to lgr4/lgr6/134879095 [LGR5] (relation type not given)
* rspo1 group -| 134872612 [RNF43]; znrf3
* znrf3 -| fzd2 group (fzd2, fzd3a, fzd4, fzd5, fzd8a, fzd1, fzd10, fzd9b, 134862666 [FZD3], 134865392 [FZD5_8], 134861931 [FZD6], 134867486 [FZD1_7])
* fzd2 group ..> 134866401 [DVL]
* 134866401 [DVL] -| gsk3ba
* 134866401 [DVL] --- csnk2a2a group (csnk2a2a, csnk2a2b, csnk2a4, csnk2b, 134861796 [CSNK2A], 134861653 [CSNK2B])
* gsk3ba --- gbp
* gsk3ba -| ctnnb1/134874879 [CTNNB1] (phosphorylation)
* gbp --- 134866401 [DVL]
* ctnnb1/134874879 [CTNNB1] -> tcf7 group (tcf7, tcf7l1b, tcf7l2, lef1, 134876197 [TCF7], 134868341 [TCF7L1])
* tcf7 group => myca/134865853 [MYC]; june/jun/134866042 [JUN]; ccnd1 group (ccnd1, ccndx, ccnd2a, ccnd3, 134882412 [CCND1], 134879343 [CCND2]); ppardb
* 134872612 [RNF43] -| fzd2 group
* 134867296 [PORCN]/134868583 [PORCN] -> wnt3a group (wnt3a, wnt3, wnt4b, wnt4, wnt5a, wnt5b, wnt6b, wnt7ab, wnt7ba, wnt7aa, wnt7bb, wnt9a, wnt9b, wnt10a, wnt10b, wnt11, wnt16, wnt1, 134869568 [WNT2])
* wnt3a group -> fzd2 group; lrp5/lrp6
* lrp5/lrp6 --- fzd2 group
* dand5 -| wnt3a group
* notum1b/notum2/notum1a -| wnt3a group
* sfrp1a group (sfrp1a, sfrp2, frzb, 134880191 [SFRP2]) -| wnt3a group; fzd2 group
* cxxc4 -| 134866401 [DVL]
* prkacab group (prkacab, prkacbb, prkacba, prkacaa) --- psen1
* prkacab group -| gsk3ba
* prkacab group phosphorylates ctnnb1/134874879 [CTNNB1]
* psen1 -> ctnnb1/134874879 [CTNNB1]
* csnk1a1 --- axin1 group (axin1, axin2, 134864080 [AXIN1], 134865323 [AXIN2]); ctnnb1/134874879 [CTNNB1]
* axin1 group --- csnk1e/134878236 [CSNK1E]; 134866401 [DVL]; gsk3ba; apc/apc2; ctnnb1/134874879 [CTNNB1]
* apc/apc2 --- ctnnb1/134874879 [CTNNB1]; 134866401 [DVL]
* lzts2a/134870790 [LZTS2] -| ctnnb1/134874879 [CTNNB1]
* map3k7/134881884 [MAP3K7] phosphorylates nlk1/nlk2
* nlk1/nlk2 -| tcf7 group (phosphorylation)
* sirt1 -| ctnnb1/134874879 [CTNNB1]
* chd8 -| ctnnb1/134874879 [CTNNB1]
* ruvbl1 --- tcf7 group; ctnnb1/134874879 [CTNNB1]
* smad4a group (smad4a, smad10a, 134862737 [SMAD4], 134873487 [SMAD4]) -> tcf7 group
* crebbpa group (crebbpa, ep300a, ep300b, crebbpb) --- tcf7 group
* dkk2/134876207 [DKK1_2_4] -| lrp5/lrp6
* sost -| lrp5/lrp6
* bambia -> lrp5/lrp6; fzd2 group (binding/association)
* bambia -> 134866401 [DVL]
* apcdd1l/134865637 [APCDD1] -| wnt3a group; lrp5/lrp6
* nkd2b/nkd1/134875402 [NKD] -> 134866401 [DVL]
* nkd2b/nkd1/134875402 [NKD] -| 134866401 [DVL]
* 134866401 [DVL] ..> rac2 group (rac2, rac3b, 134870527 [RAC1], 134878163 [RAC1])
* 134866401 [DVL] --- 134867546 [VANGL]; prickle3 group (prickle3, prickle1a, prickle2b, 134866595 [PRICKLE], 134879396 [PRICKLE])
* prickle3 group --- 134867546 [VANGL]
* rac2 group -> mapk8a group (mapk8a, mapk9, mapk10, mapk8b)
* senp2 -| 134866401 [DVL]
* tp53 ..> siah1
* siah1 --- cacybp; ctnnb1/134874879 [CTNNB1]
* cacybp --- skp1
* skp1 --- tbl1xr1b/tbl1x/tbl1xr1a
* tbl1xr1b/tbl1x/tbl1xr1a --- apc/apc2
* tbl1xr1b/tbl1x/tbl1xr1a ubiquitinates ctnnb1/134874879 [CTNNB1]
* apc/apc2 --- skp1
* fbxw11a ubiquitinates ctnnb1/134874879 [CTNNB1]
* fbxw11a --- skp1
* skp1 --- 134884052 [CUL1]
* 134884052 [CUL1] --- rbx1
* ctnnbip1 -| ctnnb1/134874879 [CTNNB1]
* sox17 -| tcf7 group
* ctbp2a group (ctbp2a, ctbp1, 134859791 [CTBP], 134870771 [CTBP]) -| tcf7 group
* tle3b group (tle3b, tle2b, tle2a, tle3a, 134873600 [GRO], 134874206 [GRO]) -| tcf7 group
* ctnnd2b/ctnnd2a -| tcf7 group
* rhoab group (rhoab, 134866513 [RHOA], 134869584 [RHOA], 134869593 [RHOA], 134882594 [RHOA]) ..> mapk8a group
* rhoab group -+- daam2/134876775 [DAAM]/134881573 [DAAM]
* rhoab group -> rock2a/134876738 [ROCK2]
* daam2/134876775 [DAAM]/134881573 [DAAM] --- 134866401 [DVL]
* wnt11 -> fzd2 group
* fzd2 group --- gpc4; ror1/ror2; ryk
* invs --- 134866401 [DVL]
* wnt5a/wnt5b -> fzd2 group
* fzd2 group ..> plcb3 group (plcb3, plcb1l, plcb2, 134859199 [PLCB], 134876796 [PLCB])
* plcb3 group is linked to camk2g2 group (camk2g2, camk2d2, camk2b2, camk2b1, camk2d1, 134870311 [CAMK2]), ppp3cb group (ppp3cb, ppp3ccb, ppp3ca, ppp3cca, ppp3r1b, 134875902 [PPP3C]) and prkcaa group (prkcaa, prkcab, prkcg, 134864323 [PRKCB], 134877800 [PRKCB]) via Calcium cation
* ppp3cb group dephosphorylates nfatc1 group (nfatc1, nfatc2a, nfatc3a, nfatc4, 134861319 [NFATC1], 134883523 [NFATC2], 134877676 [NFATC3])

## Genes
* 134867296: protein-serine O-palmitoleoyltransferase porcupine-like isoform X1 [K00181; EC 2.3.1.250]
* 134868583: protein-serine O-palmitoleoyltransferase porcupine-like isoform X1 [K00181; EC 2.3.1.250]
* 134869568: protein Wnt-2b-A [K00182]
* wnt3a (134866153): wingless-type MMTV integration site family, member 3 [K00312]
* wnt3 (134870807): wingless-type MMTV integration site family, member 3 [K00312]
* wnt4b (134861280): wingless-type MMTV integration site family, member 4 [K00408]
* wnt4 (134883467): wingless-type MMTV integration site family, member 4 [K00408]
* wnt5a (134866724): wingless-type MMTV integration site family, member 5 [K00444]
* wnt5b (134879467): wingless-type MMTV integration site family, member 5 [K00444]
* wnt6b (134867534): wingless-type MMTV integration site family, member 6 [K00445]
* wnt7ab (134871554): wingless-type MMTV integration site family, member 7 [K00572]
* wnt7ba (134879543): wingless-type MMTV integration site family, member 7 [K00572]
* wnt7aa (134882314): wingless-type MMTV integration site family, member 7 [K00572]
* wnt7bb (134884004): wingless-type MMTV integration site family, member 7 [K00572]
* wnt9a (134866590): wingless-type MMTV integration site family, member 9 [K01064]
* wnt9b (134877844): wingless-type MMTV integration site family, member 9 [K01064]
* wnt10a (134867807): wingless-type MMTV integration site family, member 10 [K01357]
* wnt10b (134870318): wingless-type MMTV integration site family, member 10 [K01357]
* wnt11 (134871689): wingless-type MMTV integration site family, member 11 [K01384]
* wnt16 (134879404): wingless-type MMTV integration site family, member 16 [K01558]
* dand5 (134865246): cerberus 1 [K01645]
* apc (134868320): LOW QUALITY PROTEIN: adenomatous polyposis coli protein [K02085]
* apc2 (134869656): adenomatous polyposis coli protein 2 [K02085]
* ctnnb1 (134861846): catenin beta-1 [K02105]
* 134874879: catenin beta-1-like [K02105]
* 134864080: axin 1 [K02157]
* axin1 (134878552): axin 1 [K02157]
* dkk2 (134864230): dickkopf-related protein 2 isoform X1 [K02165]
* 134876207: dickkopf-related protein 2-like isoform X1 [K02165]
* sfrp1a (134873057): secreted frizzled-related protein 1 [K02166]
* sfrp2 (134864179): secreted frizzled-related protein 2 [K02176]
* 134880191: secreted frizzled-related protein 2 [K02176]
* fzd2 (134878721): frizzled 2 [K02235]
* 134862666: frizzled 3 [K02329]
* fzd3a (134876495): frizzled 3 [K02329]
* 134866401: segment polarity protein dishevelled homolog DVL-3-like isoform X1 [K02353]
* fzd4 (134880656): frizzled 4 [K02354]
* 134865392: frizzled 5/8 [K02375]
* fzd5 (134867643): frizzled 5/8 [K02375]
* fzd8a (134883746): frizzled 5/8 [K02375]
* 134861931: frizzled 6 [K02376]
* fzd1 (134862125): frizzled 1/7 [K02432]
* 134867486: frizzled 1/7 [K02432]
* tcf7 (134871756): transcription factor 7 isoform X1 [K02620]
* 134876197: transcription factor 7-like [K02620]
* prkcaa (134865204): protein kinase C, alpha, a [K02677; EC 2.7.11.13]
* prkcab (134877835): protein kinase C alpha type isoform X1 [K02677; EC 2.7.11.13]
* fzd10 (134873312): frizzled 9/10 [K02842]
* fzd9b (134880857): frizzled 9/10 [K02842]
* lrp5 (134877741): LOW QUALITY PROTEIN: low-density lipoprotein receptor-related protein 5 [K03068]
* lrp6 (134879125): low-density lipoprotein receptor-related protein 6 [K03068]
* gsk3ba (134866892): glycogen synthase kinase-3 beta isoform X1 [K03083; EC 2.7.11.26]
* skp1 (134871757): S-phase kinase-associated protein 1 [K03094]
* gbp (134862307): frequently rearranged in advanced T-cell lymphomas 2 [K03096]
* 134861796: casein kinase II subunit alpha [K03097; EC 2.7.11.1]
* csnk2a2a (134862830): casein kinase 2, alpha prime polypeptide a isoform X1 [K03097; EC 2.7.11.1]
* csnk2a2b (134878687): casein kinase II subunit alpha' isoform X1 [K03097; EC 2.7.11.1]
* csnk2a4 (134883156): casein kinase II subunit alpha [K03097; EC 2.7.11.1]
* 134861653: casein kinase II subunit beta [K03115]
* csnk2b (134874873): casein kinase II subunit beta [K03115]
* wnt1 (134868207): wingless-type MMTV integration site family, member 1 [K03209]
* nkd2b (134861392): naked cuticle [K03213]
* nkd1 (134863899): naked cuticle [K03213]
* 134875402: naked cuticle [K03213]
* cxxc4 (134865039): CXXC-type zinc finger protein 4 isoform X1 [K03344]
* senp2 (134881671): sentrin-specific protease 2 isoform X1 [K03345; EC 3.4.22.68]
* 134884052: cullin 1 [K03347]
* fbxw11a (134859516): F-box and WD repeat domain-containing 11-A isoform X1 [K03362]
* rbx1 (134878110): E3 ubiquitin-protein ligase RBX1 [K03868; EC 2.3.2.32]
* 134879095: leucine-rich repeat-containing G protein-coupled receptor 5 [K04308]
* lgr4 (134863684): leucine-rich repeat-containing G protein-coupled receptor 4 [K04309]
* prkacab (134864525): LOW QUALITY PROTEIN: cAMP-dependent protein kinase catalytic subunit alpha [K04345; EC 2.7.11.11]
* prkacbb (134866033): protein kinase, cAMP-dependent, catalytic, beta b [K04345; EC 2.7.11.11]
* prkacba (134869312): protein kinase, cAMP-dependent, catalytic, beta a isoform X1 [K04345; EC 2.7.11.11]
* prkacaa (134877550): protein kinase, cAMP-dependent, catalytic, alpha, genome duplicate a isoform X1 [K04345; EC 2.7.11.11]
* ppp3cb (134859306): serine\/threonine-protein phosphatase 2B catalytic subunit beta isoform isoform X1 [K04348; EC 3.1.3.16]
* ppp3ccb (134868435): LOW QUALITY PROTEIN: protein phosphatase 3, catalytic subunit, gamma isozyme, b [K04348; EC 3.1.3.16]
* ppp3ca (134871525): serine\/threonine-protein phosphatase 2B catalytic subunit alpha isoform isoform X1 [K04348; EC 3.1.3.16]
* ppp3cca (134872944): protein phosphatase 3, catalytic subunit, gamma isozyme, a isoform X1 [K04348; EC 3.1.3.16]
* 134875902: protein phosphatase 3 catalytic subunit alpha isoform X1 [K04348; EC 3.1.3.16]
* 134865853: transcriptional regulator Myc-like isoform X1 [K04377]
* myca (134883736): transcriptional regulator Myc-A [K04377]
* 134865323: axin-2-like isoform X1 [K04385]
* axin2 (134877833): axin-2 [K04385]
* 134870527: ras-related C3 botulinum toxin substrate 1 [K04392]
* 134878163: ras-related C3 botulinum toxin substrate 1-like [K04392]
* map3k7 (134876825): mitogen-activated protein kinase kinase kinase 7 isoform X1 [K04427; EC 2.7.11.25]
* 134881884: mitogen-activated protein kinase kinase kinase 7-like [K04427; EC 2.7.11.25]
* mapk8a (134859047): mitogen-activated protein kinase 8 isoform X1 [K04440; EC 2.7.11.24]
* mapk9 (134859865): mitogen-activated protein kinase 9 isoform X1 [K04440; EC 2.7.11.24]
* mapk10 (134868533): mitogen-activated protein kinase 10 isoform X1 [K04440; EC 2.7.11.24]
* mapk8b (134870548): mitogen-activated protein kinase 8 isoform X1 [K04440; EC 2.7.11.24]
* 134861319: nuclear factor of activated T-cells, cytoplasmic 1-like isoform X1 [K04446]
* nfatc1 (134875507): nuclear factor of activated T-cells, cytoplasmic 1 isoform X1 [K04446]
* 134866042: transcription factor Jun-like [K04448]
* june (134868643): junE proto-oncogene, AP-1 transcription factor subunit [K04448]
* jun (134869936): transcription factor AP-1 [K04448]
* tp53 (134875854): cellular tumor antigen p53 [K04451]
* nlk1 (134878199): nemo-like kinase, type 1 [K04468; EC 2.7.11.24]
* nlk2 (134879713): serine\/threonine-protein kinase NLK [K04468; EC 2.7.11.24]
* 134868341: LOW QUALITY PROTEIN: transcription factor 7-like 1-A [K04490]
* tcf7l1b (134874085): transcription factor 7-like 1-B isoform X1 [K04490]
* tcf7l2 (134870639): transcription factor 7-like 2 isoform X1 [K04491]
* lef1 (134864343): lymphoid enhancer-binding factor 1 isoform X1 [K04492]
* ctnnbip1 (134866428): beta-catenin-interacting protein 1 (inhibitor of beta-catenin and Tcf-4) [K04493]
* chd8 (134866162): chromodomain-helicase-DNA-binding protein 8 isoform X1 [K04494; EC 5.6.2.-]
* sox17 (134883799): transcription factor SOX-17 [K04495]
* ctbp2a (134858314): C-terminal-binding protein 2a isoform X1 [K04496; EC 1.1.1.428]
* 134859791: C-terminal-binding protein 1 isoform X1 [K04496; EC 1.1.1.428]
* ctbp1 (134860286): C-terminal-binding protein 1 isoform X1 [K04496; EC 1.1.1.428]
* 134870771: LOW QUALITY PROTEIN: uncharacterized protein LOC134870771 [K04496; EC 1.1.1.428]
* tle3b (134863056): transducin-like enhancer protein 3-B isoform X1 [K04497]
* tle2b (134869679): transducin-like enhancer protein 4 isoform X1 [K04497]
* tle2a (134869973): transducin-like enhancer protein 2a isoform X1 [K04497]
* 134873600: transducin-like enhancer protein 1 isoform X1 [K04497]
* 134874206: transducin-like enhancer protein 4 isoform X1 [K04497]
* tle3a (134881184): transducin-like enhancer protein 3-A [K04497]
* crebbpa (134864842): LOW QUALITY PROTEIN: CREB-binding protein [K04498; EC 2.3.1.48]
* ep300a (134870812): LOW QUALITY PROTEIN: histone acetyltransferase p300 [K04498; EC 2.3.1.48]
* ep300b (134877631): histone acetyltransferase p300 isoform X1 [K04498; EC 2.3.1.48]
* crebbpb (134878039): CREB binding protein b isoform X1 [K04498; EC 2.3.1.48]
* ruvbl1 (134882370): ruvB-like 1 [K04499; EC 5.6.2.4]
* 134862737: mothers against decapentaplegic homolog 4 [K04501]
* smad4a (134868858): mothers against decapentaplegic homolog 4 [K04501]
* 134873487: mothers against decapentaplegic homolog 4 [K04501]
* smad10a (134874679): mothers against decapentaplegic homolog 4 [K04501]
* ccnd1 (134863518): G1/S-specific cyclin-D1 [K04503]
* 134882412: G1/S-specific cyclin-D1-like isoform X1 [K04503]
* ppardb (134869699): peroxisome proliferator-activated receptor delta b [K04504]
* psen1 (134881523): presenilin 1 [K04505; EC 3.4.23.-]
* siah1 (134873362): E3 ubiquitin-protein ligase Siah1 isoform X1 [K04506; EC 2.3.2.27]
* cacybp (134866520): calcyclin binding protein [K04507]
* tbl1xr1b (134866374): F-box-like/WD repeat-containing protein TBL1XR1b isoform X1 [K04508]
* tbl1x (134867230): F-box-like/WD repeat-containing protein TBL1X [K04508]
* tbl1xr1a (134869672): F-box-like/WD repeat-containing protein TBL1XR1a isoform X1 [K04508]
* 134867546: vang-like protein 1 [K04510]
* 134866595: prickle [K04511]
* prickle3 (134870836): prickle [K04511]
* prickle1a (134878283): prickle [K04511]
* 134879396: prickle [K04511]
* prickle2b (134883477): prickle [K04511]
* 134876775: LOW QUALITY PROTEIN: disheveled-associated activator of morphogenesis 1-like [K04512]
* daam2 (134881422): disheveled-associated activator of morphogenesis 2 isoform X1 [K04512]
* 134881573: disheveled-associated activator of morphogenesis 1-like [K04512]
* 134866513: rho-related GTP-binding protein RhoA-C-like [K04513]
* 134869584: rho-related GTP-binding protein RhoA-D-like [K04513]
* 134869593: rho-related GTP-binding protein RhoA-C-like [K04513]
* 134882594: transforming protein RhoA [K04513]
* rhoab (134883347): rho-related GTP-binding protein RhoA-B [K04513]
* camk2g2 (134858876): calcium/calmodulin-dependent protein kinase type II subunit gamma isoform X1 [K04515; EC 2.7.11.17]
* camk2d2 (134864611): calcium/calmodulin-dependent protein kinase type II delta 2 chain isoform X1 [K04515; EC 2.7.11.17]
* camk2b2 (134868487): LOW QUALITY PROTEIN: calcium/calmodulin-dependent protein kinase type II subunit beta [K04515; EC 2.7.11.17]
* 134870311: calcium/calmodulin-dependent protein kinase type II subunit gamma-like isoform X1 [K04515; EC 2.7.11.17]
* camk2b1 (134873553): calcium/calmodulin-dependent protein kinase (CaM kinase) II beta 1 isoform X1 [K04515; EC 2.7.11.17]
* camk2d1 (134876252): calcium/calmodulin-dependent protein kinase type II delta 1 chain isoform X1 [K04515; EC 2.7.11.17]
* celsr1a (134879406): cadherin EGF LAG seven-pass G-type receptor 1 [K04600]
* celsr2 (134882172): cadherin EGF LAG seven-pass G-type receptor 2 [K04601]
* celsr3 (134872018): cadherin EGF LAG seven-pass G-type receptor 3 [K04602]
* ror1 (134870231): LOW QUALITY PROTEIN: inactive tyrosine-protein kinase transmembrane receptor ROR1 [K05122; EC 2.7.10.1]
* ror2 (134868332): tyrosine-protein kinase transmembrane receptor ROR2 [K05123; EC 2.7.10.1]
* ryk (134869895): tyrosine-protein kinase RYK isoform X1 [K05128; EC 2.7.10.1]
* 134859199: 1-phosphatidylinositol 4,5-bisphosphate phosphodiesterase beta-1-like isoform X1 [K05858; EC 3.1.4.11]
* plcb3 (134875837): 1-phosphatidylinositol 4,5-bisphosphate phosphodiesterase beta-3 isoform X1 [K05858; EC 3.1.4.11]
* 134876796: 1-phosphatidylinositol 4,5-bisphosphate phosphodiesterase beta-4-like isoform X1 [K05858; EC 3.1.4.11]
* plcb1l (134877086): 1-phosphatidylinositol 4,5-bisphosphate phosphodiesterase beta-1 isoform X1 [K05858; EC 3.1.4.11]
* plcb2 (134881970): 1-phosphatidylinositol 4,5-bisphosphate phosphodiesterase beta-2 [K05858; EC 3.1.4.11]
* ppp3r1b (134864707): serine/threonine-protein phosphatase 2B regulatory subunit [K06268]
* rac2 (134862788): ras-related C3 botulinum toxin substrate 2 [K07860]
* rac3b (134870859): ras-related C3 botulinum toxin substrate 3b [K07861]
* gpc4 (134859739): glypican-4 [K08110]
* lgr6 (134864325): leucine-rich repeat-containing G protein-coupled receptor 6 [K08399]
* csnk1a1 (134859584): casein kinase I isoform X1 [K08957; EC 2.7.11.1]
* csnk1e (134871312): LOW QUALITY PROTEIN: casein kinase I [K08960; EC 2.7.11.1]
* 134878236: casein kinase I [K08960; EC 2.7.11.1]
* ccndx (134877473): cyclin Dx [K10151]
* ccnd2a (134877636): G1/S-specific cyclin-D2a [K10151]
* 134879343: G1/S-specific cyclin-D2-like [K10151]
* ccnd3 (134883501): G1/S-specific cyclin-D3 [K10152]
* bambia (134858105): BMP and activin membrane-bound inhibitor [K10162]
* sirt1 (134858525): NAD-dependent protein deacetylase sirtuin-1 [K11411; EC 2.3.1.286]
* 134872612: E3 ubiquitin-protein ligase RNF43 [K15694; EC 2.3.2.27]
* znrf3 (134872913): E3 ubiquitin-protein ligase znrf3 isoform X1 [K16273; EC 2.3.2.27]
* sost (134870328): sclerostin [K16834]
* nfatc2a (134868534): nuclear factor of activated T-cells, cytoplasmic 2 isoform X1 [K17332]
* 134883523: nuclear factor of activated T-cells, cytoplasmic 2-like [K17332]
* nfatc3a (134862846): nuclear factor of activated T-cells, cytoplasmic 3 [K17333]
* 134877676: nuclear factor of activated T-cells, cytoplasmic 3-like [K17333]
* nfatc4 (134865553): LOW QUALITY PROTEIN: nuclear factor of activated T-cells, cytoplasmic 4 [K17334]
* 134876738: rho-associated protein kinase 2-like isoform X1 [K17388; EC 2.7.11.39]
* rock2a (134881487): LOW QUALITY PROTEIN: rho-associated protein kinase 2 [K17388; EC 2.7.11.39]
* rspo1 (134861317): R-spondin 1 [K19471]
* invs (134862146): inversin [K19626]
* 134864323: protein kinase C beta type isoform X1 [K19662; EC 2.7.11.13]
* 134877800: LOW QUALITY PROTEIN: protein kinase C beta type-like [K19662; EC 2.7.11.13]
* prkcg (134861768): protein kinase C gamma type [K19663; EC 2.7.11.13]
* notum1b (134864548): inactive palmitoleoyl-protein carboxylesterase notum1b [K19882; EC 3.1.1.98]
* notum2 (134865006): carboxylesterase notum2 isoform X1 [K19882; EC 3.1.1.98]
* notum1a (134877484): palmitoleoyl-protein carboxylesterase notum1a [K19882; EC 3.1.1.98]
* ankrd6b (134877359): ankyrin repeat domain-containing protein 6b isoform X1 [K21435]
* ankrd6a (134881783): ankyrin repeat domain-containing protein 6 isoform X1 [K21435]
* ccn4a (134874904): cellular communication network factor 4a isoform X1 [K22471]
* rspo2 (134861449): R-spondin 2 [K23097]
* rspo3 (134861409): R-spondin 3 [K23098]
* 134877180: R-spondin 3 [K23098]
* cby1 (134870551): protein chibby 1 [K23402]
* ctnnd2b (134866576): catenin delta-2 [K23491]
* ctnnd2a (134883715): catenin delta-2 [K23491]
* 134862973: mothers against decapentaplegic homolog 3 [K23605]
* smad3b (134879793): mothers against decapentaplegic homolog 3 [K23605]
* frzb (134867753): secreted frizzled-related protein 3 [K25481]
* ccdc88c (134881170): protein Daple [K25811]
* 134865637: protein APCDD1 [K25812]
* apcdd1l (134882772): protein APCDD1 [K25812]
* lzts2a (134858968): leucine zipper putative tumor suppressor 2 [K26471]
* 134870790: leucine zipper putative tumor suppressor 2 [K26471]
